Pathway: ABC transporters - Novosphingobium aromaticivorans
KEGG pathway nar02010
Organism: Novosphingobium aromaticivorans (Prokaryotes > Bacteria > Alphaproteobacteria > Novosphingobium)
Derived from the reference map by orthology, which does not show that the pathway is active here.
Class: Environmental Information Processing > Membrane transport

The ATP-binding cassette (ABC) transporters form one of the largest known protein families, and are widespread in bacteria, archaea, and eukaryotes. They couple ATP hydrolysis to active transport of a wide variety of substrates such as ions, sugars, lipids, sterols, peptides, proteins, and drugs. The structure of a prokaryotic ABC transporter usually consists of three components; typically two integral membrane proteins each having six transmembrane segments, two peripheral proteins that bind and hydrolyze ATP, and a periplasmic (or lipoprotein) substrate-binding protein. Many of the genes for the three components form operons as in fact observed in many bacterial and archaeal genomes. On the other hand, in a typical eukaryotic ABC transporter, the membrane spanning protein and the ATP-binding protein are fused, forming a multi-domain protein with the membrane-spanning domain (MSD) and the nucleotide-binding domain (NBD).

## Interactions and regulation (reference wiring, genes placed by orthology)
* Orthophosphate is linked to the complex of Saro_2279 [pstB] + Saro_2278 [pstA] + Saro_2277 [pstC] + Saro_2276 [pstS] (relation type not given).
* Orthophosphoric monoester is linked to the complex of Saro_1550 [phnC] + Saro_1551 [phnE] + Saro_1549 [phnD] (relation type not given).
* Capsular polysaccharide is linked to the complex of Saro_0721 [kpsM]/Saro_0747 [kpsM] + Saro_0720 [kpsT]/Saro_0748 [kpsT] + Saro_0722 [kpsE]/Saro_0746 [kpsE] (relation type not given).
* Molybdate is linked to the complex of Saro_0214 [modC] + Saro_0213 [modB] + Saro_0212 [modA] (relation type not given).
* Lipoprotein is linked to the complex of Saro_1766 [lolD] + Saro_1765 [lolC_E_F] (relation type not given).
* Lipopolysaccharide is linked to the complex of Saro_0296 [lptB] + Saro_0495 [lptG] + Saro_0496 [lptF] (relation type not given).
* Heme is linked to the complex of Saro_1119 [ccmA] + Saro_1120 [ccmB] + Saro_1387 [ccmC] (relation type not given).
* Phospholipid is linked to the complex of Saro_2844 [mlaF] + Saro_2845 [mlaE] + Saro_2843 [mlaD] (relation type not given).

## Genes
* Saro_0212: molybdenum ABC transporter, periplasmic molybdate-binding protein [K02020]
* Saro_0213: Molybdate ABC transporter, permease protein [K02018]
* Saro_0214: ABC transporter related protein [K02017; EC 7.3.2.5]
* Saro_2843: Mammalian cell entry related protein [K02067]
* Saro_2845: protein of unknown function DUF140 [K02066]
* Saro_2844: ABC transporter related protein [K02065]
* Saro_2276: phosphate ABC transporter substrate-binding protein, PhoT family [K02040]
* Saro_2277: phosphate ABC transporter membrane protein 1, PhoT family [K02037]
* Saro_2278: phosphate ABC transporter membrane protein 2, PhoT family [K02038]
* Saro_2279: phosphate ABC transporter ATP-binding protein, PhoT family [K02036; EC 7.3.2.1]
* Saro_1549: Phosphonate-binding periplasmic protein [K02044]
* Saro_1551: Phosphonate uptake transporter [K02042]
* Saro_1550: ABC transporter related protein [K02041; EC 7.3.2.2]
* Saro_0722: putative capsule polysaccharide export ABC transporter transmembrane protein [K10107]
* Saro_0746: capsule polysaccharide export inner-membrane protein [K10107]
* Saro_0721: ABC-2 protein [K09688]
* Saro_0747: ABC-2 protein [K09688]
* Saro_0720: ABC transporter related protein [K09689; EC 7.6.2.12]
* Saro_0748: ABC transporter related protein [K09689; EC 7.6.2.12]
* Saro_1765: Lipoprotein releasing system, transmembrane protein, LolC/E family [K09808]
* Saro_1766: ABC transporter related protein [K09810; EC 7.6.2.-]
* Saro_1387: heme exporter protein CcmC [K02195]
* Saro_1120: cytochrome c-type biogenesis protein CcmB [K02194]
* Saro_1119: heme exporter protein CcmA [K02193; EC 7.6.2.5]
* Saro_0496: permease YjgP/YjgQ [K07091]
* Saro_0495: permease YjgP/YjgQ [K11720]
* Saro_0296: ABC transporter related protein [K06861; EC 7.5.2.5]
* Saro_0700: protein of unknown function DUF214 [K09811]
* Saro_0701: ABC transporter related protein [K09812]
* Saro_2631: ABC transporter related protein [K24821]
* Saro_0244: Type I secretion system ATPase, PrtD [K12536]
